MapMan bin: Protein homeostasis > protein quality control > cytosolic  Hsp70 chaperone system > nucleotide exchange factor (BAG)
Species: Solanum tuberosum
Database: MapMan bin assignment (PLAZA 5.0)
Identifier: 19.1.5.4
Parent bin: Protein homeostasis > protein quality control > cytosolic  Hsp70 chaperone system

Genes assigned to this bin (6):
LOC102586965 LOC102596737 LOC102605123 LOC102606009 PGSC0003DMG400025283 PGSC0003DMG400038559
